CTP biosynthesis via de novo pathway in Salicibibacter kimchii

Class: Pyrimidine metabolism. Proteins placed by automatic annotation (unreviewed entries).

Sub-pathway: UDP from UMP (UMPK route)
Step 1 of 1: UMP kinase (EC 2.7.4.22). Genes: pyrH (DT065_03140, A0A345BVX9)
  UMP + ATP = UDP + ADP [RHEA:24400]

Sub-pathway: CTP from UDP
Step 2 of 2: CTP synthase (glutamine hydrolyzing) (EC 6.3.4.2). Genes: pyrG (DT065_10485, A0A345BZM3)
  UTP + L-glutamine + ATP + H2O = CTP + L-glutamate + ADP + phosphate + 2 H(+) [RHEA:26426]
  L-glutamine + H2O = L-glutamate + NH4(+) [RHEA:15889]
  UTP + NH4(+) + ATP = CTP + ADP + phosphate + 2 H(+) [RHEA:16597]
